A KEGG organism pathway
Organism: Bacillus vallismortis (Prokaryotes > Bacteria > Bacilli > Bacillus)
Projected from a reference pathway through KEGG orthologs, so not all of it need apply to this organism.

## Reactions
* 1-Hydroxymethylnaphthalene => 1-Naphthaldehyde. 1-Hydroxymethylnaphthalene + NAD+ <=> 1-Naphthaldehyde + NADH + H+ (R06917, EC 1.1.1.1). Catalysed by S-(hydroxymethyl)glutathione dehydrogenase / alcohol dehydrogenase: B9C48_01805, B9C48_02910; alcohol dehydrogenase, propanol-preferring: B9C48_08930.
* (2-Naphthyl)methanol => 2-Naphthaldehyde. (2-Naphthyl)methanol + NAD+ <=> 2-Naphthaldehyde + NADH + H+ (R06927, EC 1.1.1.1). Catalysed by S-(hydroxymethyl)glutathione dehydrogenase / alcohol dehydrogenase: B9C48_01805, B9C48_02910; alcohol dehydrogenase, propanol-preferring: B9C48_08930.

Name of this pathway: Naphthalene degradation - Bacillus vallismortis
KEGG pathway bvm00626
Class: Metabolism > Xenobiotics biodegradation and metabolism
